A KEGG organism pathway
Organism: Acetobacter oryzoeni (Prokaryotes > Bacteria > Alphaproteobacteria > Acetobacter)
The steps and any description are KEGG's general ones. This genome's genes are matched to them by orthology.

Reaction sequence 1:
Step 1: D-Glucose 1-phosphate => dTDP-glucose. dTTP + D-Glucose 1-phosphate <=> Diphosphate + dTDP-glucose (R02328, EC 2.7.7.24). Catalysed by glucose-1-phosphate thymidylyltransferase: rfbA (EOV40_012540).
Step 2: dTDP-glucose => dTDP-4-oxo-6-deoxy-D-glucose. dTDP-glucose <=> dTDP-4-oxo-6-deoxy-D-glucose + H2O (R06513, EC 4.2.1.46). Catalysed by dTDP-glucose 4,6-dehydratase: rfbB (EOV40_012535).
Step 3: dTDP-4-oxo-6-deoxy-D-glucose <=> dTDP-4-dehydro-beta-L-rhamnose (R06514, EC 5.1.3.13). Catalysed by dTDP-4-dehydrorhamnose 3,5-epimerase: rfbC (EOV40_012545).
Step 4: dTDP-4-dehydro-beta-L-rhamnose => dTDP-L-rhamnose. dTDP-L-rhamnose + NADP+ <=> dTDP-4-dehydro-beta-L-rhamnose + NADPH + H+ (R02777, EC 1.1.1.133). Catalysed by dTDP-4-dehydrorhamnose reductase: rfbD (EOV40_012550).

Reaction sequence 2 (genes listed for only part of it):
Step 1: D-Ribulose 5-phosphate <=> D-Arabinose 5-phosphate. D-Arabinose 5-phosphate <=> D-Ribulose 5-phosphate (R01530, EC 5.3.1.13). Catalysed by arabinose-5-phosphate isomerase: EOV40_003190.
Step 2: D-Arabinose 5-phosphate => 3-Deoxy-D-manno-octulosonate 8-phosphate. 3-Deoxy-D-manno-octulosonate 8-phosphate + Orthophosphate <=> Phosphoenolpyruvate + D-Arabinose 5-phosphate + H2O (R03254, EC 2.5.1.55). Catalysed by 2-dehydro-3-deoxyphosphooctonate aldolase (KDO 8-P synthase): EOV40_005690.
Step 3: 3-Deoxy-D-manno-octulosonate 8-phosphate => 3-Deoxy-D-manno-octulosonate. Reaction R03350. No gene is listed for this step.
Step 4: 3-Deoxy-D-manno-octulosonate => CMP-3-deoxy-D-manno-octulosonate. CTP + 3-Deoxy-D-manno-octulosonate <=> Diphosphate + CMP-3-deoxy-D-manno-octulosonate (R03351, EC 2.7.7.38). Catalysed by 3-deoxy-manno-octulosonate cytidylyltransferase (CMP-KDO synthetase): EOV40_005490.

Reaction sequence 3 (genes listed for only part of it):
Step 1: Sedoheptulose 7-phosphate => D-glycero-beta-D-manno-Heptose 7-phosphate. Reaction R05645. No gene is listed for this step.
Step 2: D-glycero-beta-D-manno-Heptose 7-phosphate => D-glycero-beta-D-manno-Heptose 1,7-bisphosphate. ATP + D-glycero-beta-D-manno-Heptose 7-phosphate <=> ADP + D-glycero-beta-D-manno-Heptose 1,7-bisphosphate (R05646, EC 2.7.1.167). Catalysed by D-beta-D-heptose 7-phosphate kinase / D-beta-D-heptose 1-phosphate adenosyltransferase: hldE (EOV40_003220).
Step 3: D-glycero-beta-D-manno-Heptose 1,7-bisphosphate => D-glycero-beta-D-manno-Heptose 1-phosphate. Reaction R05647. No gene is listed for this step.
Step 4: D-glycero-beta-D-manno-Heptose 1-phosphate => ADP-D-glycero-beta-D-manno-heptose. ATP + D-glycero-beta-D-manno-Heptose 1-phosphate <=> Diphosphate + ADP-D-glycero-beta-D-manno-heptose (R05644, EC 2.7.7.70). Catalysed by D-beta-D-heptose 7-phosphate kinase / D-beta-D-heptose 1-phosphate adenosyltransferase: hldE.
Step 5: ADP-D-glycero-beta-D-manno-heptose <=> ADP-L-glycero-beta-D-manno-heptose (R05176, EC 5.1.3.20). Catalysed by ADP-L-glycero-D-manno-heptose 6-epimerase: rfaD (EOV40_010820).

Further reactions:
* UDP-glucose => UDP-glucuronate. UDP-glucose + H2O + 2 NAD+ <=> UDP-glucuronate + 2 NADH + 2 H+ (R00286, EC 1.1.1.22). Catalysed by UDPglucose 6-dehydrogenase: EOV40_008370.
* UDP-2-acetamido-2-deoxy-alpha-D-ribo-hex-3-uluronate => UDP-2-acetamido-3-amino-2,3-dideoxy-alpha-D-glucuronate. UDP-2-acetamido-2-deoxy-alpha-D-ribo-hex-3-uluronate + L-Glutamate <=> UDP-2-acetamido-3-amino-2,3-dideoxy-alpha-D-glucuronate + 2-Oxoglutarate (R10141, EC 2.6.1.98). Catalysed by UDP-2-acetamido-2-deoxy-ribo-hexuluronate aminotransferase: EOV40_000735.
* D-Mannose 1-phosphate <=> GDP-mannose. GTP + D-Mannose 1-phosphate <=> Diphosphate + GDP-mannose (R00885, EC 2.7.7.13). Catalysed by mannose-1-phosphate guanylyltransferase / mannose-6-phosphate isomerase: EOV40_008550.
* D-Glucose 1-phosphate <=> UDP-glucose. UTP + D-Glucose 1-phosphate <=> Diphosphate + UDP-glucose (R00289, EC 2.7.7.9). Catalysed by UTP--glucose-1-phosphate uridylyltransferase: galU (EOV40_005140).
* N-Acetyl-alpha-D-glucosamine 1-phosphate => UDP-N-acetyl-alpha-D-glucosamine. UTP + N-Acetyl-alpha-D-glucosamine 1-phosphate <=> Diphosphate + UDP-N-acetyl-alpha-D-glucosamine (R00416, EC 2.7.7.23). Catalysed by bifunctional UDP-N-acetylglucosamine pyrophosphorylase / glucosamine-1-phosphate N-acetyltransferase: glmU (EOV40_007620).

The pathway described above: O-Antigen nucleotide sugar biosynthesis - Acetobacter oryzoeni
KEGG pathway aoy00541
Class: Metabolism > Glycan biosynthesis and metabolism

Modules complete in this genome:
* dTDP-L-Rha biosynthesis, Glc-1P => dTDP-L-Rha (M00793)
